Organism: Rubricella aquisinus. Proteins placed by automatic annotation (unreviewed entries).

Sub-pathway: AMP from ADP
Step 1 of 1: adenylate kinase (EC 2.7.4.3). Genes: adk (FHS89_001912, A0A840WQE1), adk (FHS89_003128, A0A840X2M3)
  AMP + ATP = 2 ADP [RHEA:12973]

Sub-pathway: AMP from adenine
Step 1 of 1: adenine phosphoribosyltransferase (EC 2.4.2.7). Genes: apt (FHS89_000625, A0A840X1T5)
  AMP + diphosphate = 5-phospho-alpha-D-ribose 1-diphosphate + adenine [RHEA:16609]

Pathway: AMP biosynthesis via salvage pathway (purine metabolism) in Rubricella aquisinus.
